Galactose metabolism in Nesterenkonia sandarakina

Class: Carbohydrate metabolism. Proteins placed by automatic annotation (unreviewed entries).

Member: galactokinase (EC 2.7.1.6). Genes: galK (BCL67_10822, A0A2T0YK36), galK (HNR11_001760, A0A7Z0J3Q2)
  alpha-D-galactose + ATP = alpha-D-galactose 1-phosphate + ADP + H(+) [RHEA:13553]
Member: UDP-glucose--hexose-1-phosphate uridylyltransferase (EC 2.7.7.12). Genes: BCL67_10824 (A0A2T0YK33), HNR11_001758 (A0A7Z0J3T5)
  alpha-D-galactose 1-phosphate + UDP-alpha-D-glucose = alpha-D-glucose 1-phosphate + UDP-alpha-D-galactose [RHEA:13989]
Member: UDP-glucose 4-epimerase (EC 5.1.3.2). Genes: BCL67_10823 (A0A2T0YKB7), HNR11_001759 (A0A7Z0J3E8)
  UDP-alpha-D-glucose = UDP-alpha-D-galactose [RHEA:22168]
